Malonyl-CoA biosynthesis in Quercus lobata

Class: Lipid metabolism. Proteins placed by automatic annotation (unreviewed entries).

Sub-pathway: malonyl-CoA from acetyl-CoA
Step 1 of 1: biotin carboxylase (EC 6.3.4.14). Genes: LOC115968332 (A0A7N2MUY2), LOC115974535 (A0A7N2QYG9)
  N(6)-biotinyl-L-lysyl-[protein] + hydrogencarbonate + ATP = N(6)-carboxybiotinyl-L-lysyl-[protein] + ADP + phosphate + H(+) [RHEA:13501]
Step 1 of 1: biotin carboxylase (EC 6.3.4.14); acetyl-CoA carboxylase (EC 6.4.1.2). Genes: LOC115971341 (A0A7N2N628)
  N(6)-biotinyl-L-lysyl-[protein] + hydrogencarbonate + ATP = N(6)-carboxybiotinyl-L-lysyl-[protein] + ADP + phosphate + H(+) [RHEA:13501]
  hydrogencarbonate + acetyl-CoA + ATP = malonyl-CoA + ADP + phosphate + H(+) [RHEA:11308]
Step 1 of 1: acetyl-CoA carboxytransferase (EC 2.1.3.15). Genes: QL08p049488 (A0A7N2MBU2)
  N(6)-carboxybiotinyl-L-lysyl-[protein] + acetyl-CoA = N(6)-biotinyl-L-lysyl-[protein] + malonyl-CoA [RHEA:54728]
